Cell wall organisation > hemicellulose > xyloglucan
Amborella trichopoda, MapMan bin assignment (PLAZA 5.0)

Identifier: 21.2.1
Parent bin: Cell wall organisation > hemicellulose
Child terms with annotated genes: Cell wall organisation > hemicellulose > xyloglucan > biosynthesis (12); Cell wall organisation > hemicellulose > xyloglucan > modification and degradation (11)

Cell wall organisation > hemicellulose > xyloglucan > biosynthesis (12):
- ATR0661G365
- ATR0665G139
- ATR0564G378
- ATR0787G221
- ATR0787G132
- ATR0787G148
- ATR0580G249
- ATR0661G457
- ATR0739G195
- ATR0757G039
- ATR1153G112
- ATR0561G265

Cell wall organisation > hemicellulose > xyloglucan > modification and degradation (11):
ATR0115G027 ATR0205G005 ATR0661G369 ATR0709G011 ATR0807G162 ATR0824G227 ATR1098G010 ATR1125G040 ATR1125G118 ATR1149G036 ATR1158G013
